LPS lipid A biosynthesis in Abditibacterium utsteinense

Class: Bacterial outer membrane biogenesis. Proteins placed by automatic annotation (unreviewed entries).

Member: UDP-3-O-(3-hydroxymyristoyl)glucosamine N-acyltransferase (EC 2.3.1.191). Genes: lpxD (B1R32_102257, A0A2S8SWR9)
  a UDP-3-O-[(3R)-3-hydroxyacyl]-alpha-D-glucosamine + a (3R)-hydroxyacyl-[ACP] = a UDP-2-N,3-O-bis[(3R)-3-hydroxyacyl]-alpha-D-glucosamine + holo-[ACP] + H(+) [RHEA:53836]
